One subsystem of Path2Models BMID000000142606, a genome-scale metabolic model of Candidatus Nitrosopumilus sp. AR2: 15 reactions and 12 genes.
The model assigns no subsystems; reactions are grouped by the KEGG pathway of their KEGG reaction, so a group may be only a fragment of its pathway. Arrows are two-way because the pipeline did not curate directions.

1. D-fructose-1,6-bisphosphate D-glyceraldehyde-3-phosphate-lyase (glycerone-phosphate-forming), EC 4.1.2.13
   D-fructofuranose 1,6-bisphosphate(4-) ⇌ D-glyceraldehyde 3-phosphate + glycerone phosphate  (intracellular)
   Genes: NSED_RS02860 or fbp
   KEGG R01068, R01070

2. D-glyceraldehyde-3-phosphate aldose-ketose-isomerase, EC 5.3.1.1
   glycerone phosphate ⇌ D-glyceraldehyde 3-phosphate  (intracellular)
   Genes: tpiA
   KEGG R01015

3. Sedoheptulose-7-phosphate:D-glyceraldehyde-3-phosphate glycolaldehyde transferase, EC 2.2.1.1
   sedoheptulose 7-phosphate(2-) + D-glyceraldehyde 3-phosphate ⇌ D-xylulose 5-phosphate(2-) + D-ribose 5-phosphate  (intracellular)
   Genes: NSED_RS01475 or NSED_RS01480
   KEGG R01641

4. D-ribose-5-phosphate aldose-ketose-isomerase, EC 5.3.1.20, 5.3.1.6
   D-ribulose 5-phosphate(2-) ⇌ D-ribose 5-phosphate  (intracellular)
   Genes: rpiA
   KEGG R01056

5. D-Fructose 6-phosphate:D-glyceraldehyde-3-phosphate glycolaldehyde transferase, EC 2.2.1.1
   D-xylulose 5-phosphate(2-) + D-erythrose 4-phosphate(2-) ⇌ D-glyceraldehyde 3-phosphate + beta-D-fructofuranose 6-phosphate(2-)  (intracellular)
   Genes: NSED_RS01475 or NSED_RS01480
   KEGG R01067, R01830

6. D-Fructose-1,6-bisphosphate 1-phosphohydrolase, EC 3.1.3.11
   H2O + D-fructofuranose 1,6-bisphosphate(4-) ⇌ beta-D-fructofuranose 6-phosphate(2-) + phosphate  (intracellular)
   Genes: fbp
   KEGG R00762, R04780

7. Sedoheptulose 1,7-bisphosphate D-glyceraldehyde-3-phosphate-lyase, EC 4.1.2.-, 4.1.2.13
   D-erythrose 4-phosphate(2-) + glycerone phosphate ⇌ sedoheptulose 1,7-bisphosphate(4-)  (intracellular)
   Genes: NSED_RS02860 or fbp
   KEGG R01829

8. ATP:3-phospho-D-glycerate 1-phosphotransferase, EC 2.7.2.3
   3-phosphonato-D-glyceroyl phosphate(4-) + ADP ⇌ 3-phospho-D-glycerate + ATP  (intracellular)
   Genes: NSED_RS02565
   KEGG R01512

9. ATP:pyruvate,phosphate phosphotransferase, EC 2.7.9.1
   pyruvate + ATP + phosphate ⇌ H(+) + diphosphate(3-) + AMP + phosphoenolpyruvate  (intracellular)
   Genes: ppdK
   KEGG R00206

10. ATP:oxaloacetate carboxy-lyase (transphosphorylating;phosphoenolpyruvate-forming), EC 4.1.1.49
   CO(2) + ADP + phosphoenolpyruvate ⇌ ATP + oxaloacetate  (intracellular)
   Genes: pckA
   KEGG R00341

11. (S)-malate:NAD+ oxidoreductase, EC 1.1.1.299, 1.1.1.37, 1.1.1.38
   H(+) + NADH(2-) + oxaloacetate ⇌ NAD(+) + (S)-malate  (intracellular)
   Genes: NSED_RS01665
   KEGG R00342

12. (S)-malate:NADP+ oxidoreductase, EC 1.1.1.299, 1.1.1.82
   H(+) + oxaloacetate + NADPH ⇌ NADP(+) + (S)-malate  (intracellular)
   Genes: NSED_RS01665
   KEGG R00343

13. L-Aspartate:2-oxoglutarate aminotransferase, EC 2.6.1.1
   oxaloacetate + L-glutamate ⇌ 2-oxoglutarate + L-aspartate(1-)  (intracellular)
   Genes: NSED_RS02825 or NSED_RS04885
   KEGG R00355

14. L-Alanine:2-oxoglutarate aminotransferase, EC 2.6.1.2
   pyruvate + L-glutamate ⇌ 2-oxoglutarate + L-alanine zwitterion  (intracellular)
   Genes: NSED_RS02825 or NSED_RS04885
   KEGG R00258

15. phosphate:oxaloacetate carboxy-lyase (adding phosphate;phosphoenolpyruvate-forming), EC 4.1.1.31
   H(+) + oxaloacetate + phosphate ⇌ CO(2) + H2O + phosphoenolpyruvate  (intracellular)
   Genes: pckA
   KEGG R00345

Subsystem: Carbon fixation in photosynthetic organisms